Organism: Selaginella moellendorffii
Source: MapMan bin assignment (PLAZA 5.0)

Piccolo module (4):
SMO367G1242, SMO351G0268, SMO358G0727, SMO116G0117

Assembly platform (2):
SMO147G0347, SMO308G0001

TINTIN module (4):
SMO351G0453 SMO119G0471 SMO358G0539 SMO358G0104

Helicase component RVB (2):
SMO356G0332, SMO351G0419

Module shared with complexes (3):
SMO143G0294, SMO244G0096, SMO347G0056

MapMan bin: Chromatin organisation > post-translational histone modification > histone acetylation > NuA4 histone acetyltransferase complex
Identifier: 12.3.1.1
Parent bin: Chromatin organisation > post-translational histone modification > histone acetylation
Child terms with annotated genes: Chromatin organisation > post-translational histone modification > histone acetylation > NuA4 histone acetyltransferase complex > Piccolo module (4); Chromatin organisation > post-translational histone modification > histone acetylation > NuA4 histone acetyltransferase complex > assembly platform (2); Chromatin organisation > post-translational histone modification > histone acetylation > NuA4 histone acetyltransferase complex > TINTIN module (4); Chromatin organisation > post-translational histone modification > histone acetylation > NuA4 histone acetyltransferase complex > helicase component RVB (2); Chromatin organisation > post-translational histone modification > histone acetylation > NuA4 histone acetyltransferase complex > module shared with NuA4/SWR1 complexes (3)
